# Oxidative phosphorylation - Eulemur rufifrons (Bennett's brown lemur)
KEGG pathway eruf00190
Organism: Eulemur rufifrons (Bennett's brown lemur) (Eukaryotes > Animals > Mammals > Primates)
Genes are placed on KEGG's reference pathway by orthology. The organism may not use every step.
Only part of this genome's gene assignments is listed here.
Class: Metabolism > Energy metabolism

[Reactions]
- Succinate + Quinone => Fumarate + Hydroquinone. Quinone + Succinate <=> Hydroquinone + Fumarate (R02164, EC 1.3.5.1). Catalysed by succinate dehydrogenase (ubiquinone) flavoprotein subunit: SDHA (138398396); succinate dehydrogenase (ubiquinone) iron-sulfur subunit: SDHB (138390477); succinate dehydrogenase (ubiquinone) cytochrome b560 subunit: SDHC (138389820), 138398071; succinate dehydrogenase (ubiquinone) membrane anchor subunit: SDHD (138383826).
- Ubiquinone + NADH + H+ => Ubiquinol + NAD+. Ubiquinone + NADH + H+ + 4 H+ <=> Ubiquinol + NAD+ + 4 H+ (R11945, EC 7.1.1.2). Catalysed by NADH dehydrogenase (ubiquinone) Fe-S protein 1: NDUFS1 (138383269); NADH dehydrogenase (ubiquinone) Fe-S protein 2: NDUFS2 (138390748); NADH dehydrogenase (ubiquinone) Fe-S protein 3: NDUFS3 (138385276); NADH dehydrogenase (ubiquinone) Fe-S protein 8: NDUFS8 (138385399); NADH dehydrogenase (ubiquinone) flavoprotein 1: NDUFV1 (138384675); NADH dehydrogenase (ubiquinone) flavoprotein 2: NDUFV2 (138383392).
- Ubiquinone + Succinate <=> Ubiquinol + Fumarate (R13223, EC 1.3.5.1). Catalysed by succinate dehydrogenase (ubiquinone) flavoprotein subunit: SDHA; succinate dehydrogenase (ubiquinone) iron-sulfur subunit: SDHB.

[Other genes on the map]
- UQCRFS1 (138374369): ubiquinol-cytochrome c reductase iron-sulfur subunit [K00411; EC 7.1.1.8]
- CYC1 (138381562): ubiquinol-cytochrome c reductase cytochrome c1 subunit [K00413]
- UQCRC1 (138386877): ubiquinol-cytochrome c reductase core subunit 1 [K00414]
- UQCRC2 (138394647): ubiquinol-cytochrome c reductase core subunit 2 [K00415]
- UQCRH (138389491): ubiquinol-cytochrome c reductase subunit 6 [K00416]
- UQCRQ (138393030): ubiquinol-cytochrome c reductase subunit 8 [K00418]
- UQCR10 (138401547): ubiquinol-cytochrome c reductase subunit 9 [K00419]
- PPA2 (138375531): inorganic pyrophosphatase [K01507; EC 3.6.1.1]
- PPA1 (138376079): inorganic pyrophosphatase [K01507; EC 3.6.1.1]
- ATP4A (138374294): H+/K+-exchanging ATPase subunit alpha [K01542; EC 7.2.2.19]
- ATP4B (138382853): H+/K+-exchanging ATPase subunit beta [K01543; EC 7.2.2.19]
- ATP12A (138382834): non-gastric H+/K+-exchanging ATPase [K01544; EC 7.2.2.19]
- ATP5PB (138390136): F-type H+-transporting ATPase subunit b [K02127]
- ATP5MC3 (138384983): F-type H+-transporting ATPase subunit c [K02128]
- ATP5MC1 (138391487): F-type H+-transporting ATPase subunit c [K02128]
- ATP5MC2 (138396393): F-type H+-transporting ATPase subunit c [K02128]
- ATP5MF (138394505): F-type H+-transporting ATPase subunit f [K02130]
- ATP5F1A (138383461): F-type H+-transporting ATPase subunit alpha [K02132]
- ATP5F1B (138396668): F-type H+-transporting ATPase subunit beta [K02133; EC 7.1.2.2]
- ATP5F1D (138373895): F-type H+-transporting ATPase subunit delta [K02134]
- 138385787: F-type H+-transporting ATPase subunit delta [K02134]
- 138378269: LOW QUALITY PROTEIN: ATP synthase subunit gamma, mitochondrial-like [K02136]
- ATP5PO (138386106): F-type H+-transporting ATPase subunit O [K02137]
- ATP5PD (138391744): F-type H+-transporting ATPase subunit d [K02138]
- ATP5MG (138383790): F-type H+-transporting ATPase subunit g [K02140]
- ATP6V1A (138386300): V-type H+-transporting ATPase subunit A [K02145; EC 7.1.2.2]
- ATP6V0D2 (138381770): V-type H+-transporting ATPase subunit d [K02146]
- ATP6V0D1 (138402088): V-type H+-transporting ATPase subunit d [K02146]
- ATP6V1B2 (138393745): V-type H+-transporting ATPase subunit B [K02147]
- ATP6V1B1 (138399841): V-type H+-transporting ATPase subunit B [K02147]
- ATP6V1C1 (138381708): V-type H+-transporting ATPase subunit C [K02148]
- ATP6V1C2 (138399523): V-type H+-transporting ATPase subunit C [K02148]
- ATP6V1D (138380690): V-type H+-transporting ATPase subunit D [K02149]
- ATP6V1E1 (138397620): V-type H+-transporting ATPase subunit E [K02150]
- ATP6V1E2 (138400181): V-type H+-transporting ATPase subunit E [K02150]
- ATP6V1F (138377375): V-type H+-transporting ATPase subunit F [K02151]
- ATP6V1G3 (138375821): V-type H+-transporting ATPase subunit G [K02152]
- ATP6V1G1 (138387516): V-type H+-transporting ATPase subunit G [K02152]
- ATP6V1G2 (138395725): V-type H+-transporting ATPase subunit G [K02152]
- ATP6V0E2 (138377271): V-type H+-transporting ATPase subunit e [K02153]
- ATP6V0E1 (138393125): V-type H+-transporting ATPase subunit e [K02153]
- ATP6V0A4 (138377281): V-type H+-transporting ATPase subunit a [K02154]
- TCIRG1 (138385397): V-type H+-transporting ATPase subunit a [K02154]
- ATP6V0A1 (138392141): V-type H+-transporting ATPase subunit a [K02154]
- ATP6V0A2 (138401693): V-type H+-transporting ATPase subunit a [K02154]
- ATP6V0C (138394732): V-type H+-transporting ATPase 16kDa proteolipid subunit [K02155]
- COX10 (138392432): heme o synthase [K02257; EC 2.5.1.141]
- COX11 (138392064): cytochrome c oxidase assembly protein subunit 11 [K02258]
- COX17 (138386322): cytochrome c oxidase assembly protein subunit 17 [K02260]
- COX4I1 (138374015): cytochrome c oxidase subunit 4 [K02263]
- COX4I2 (138401193): cytochrome c oxidase subunit 4 [K02263]
- COX5A (138374462): cytochrome c oxidase subunit 5a [K02264]
- 138396955: cytochrome c oxidase subunit 5B, mitochondrial [K02265]
- COX5B (138399885): cytochrome c oxidase subunit 5B, mitochondrial [K02265]
- COX6A2 (138394550): cytochrome c oxidase subunit 6a [K02266]
- COX6A1 (138401713): cytochrome c oxidase subunit 6a [K02266]
- COX6B1 (138374692): cytochrome c oxidase subunit 6b [K02267]
- COX6B2 (138375005): cytochrome c oxidase subunit 6b [K02267]
- COX6C (138381722): cytochrome c oxidase subunit 6c [K02268]
- COX7A1 (138374867): cytochrome c oxidase subunit 7a [K02270]
- COX7A2 (138395461): cytochrome c oxidase subunit 7a [K02270]
- COX7A2L (138399700): cytochrome c oxidase subunit 7a [K02270]
- COX7B (138378274): cytochrome c oxidase subunit 7b [K02271]
- COX7C (138398188): cytochrome c oxidase subunit 7c [K02272]
- COX8C (138380815): cytochrome c oxidase subunit 8 [K02273]
- ATP6V0B (138389469): V-type H+-transporting ATPase 21kDa proteolipid subunit [K03661]
- ATP6AP1 (138379088): V-type H+-transporting ATPase S1 subunit [K03662]
- NDUFS4 (138398183): NADH dehydrogenase (ubiquinone) Fe-S protein 4 [K03937]
- 138375271: NADH dehydrogenase (ubiquinone) Fe-S protein 5 [K03938]
- NDUFS5 (138389399): NADH dehydrogenase (ubiquinone) Fe-S protein 5 [K03938]
- NDUFS6 (138397933): NADH dehydrogenase (ubiquinone) Fe-S protein 6 [K03939]
- NDUFV3 (138386062): NADH dehydrogenase (ubiquinone) flavoprotein 3 [K03944]
- NDUFA2 (138392915): NADH dehydrogenase (ubiquinone) 1 alpha subcomplex subunit 2 [K03946]
- NDUFA3 (138374853): NADH dehydrogenase (ubiquinone) 1 alpha subcomplex subunit 3 [K03947]
- NDUFA5 (138377231): NADH dehydrogenase (ubiquinone) 1 alpha subcomplex subunit 5 [K03949]
- NDUFA6 (138396914): NADH dehydrogenase (ubiquinone) 1 alpha subcomplex subunit 6 [K03950]
- NDUFA8 (138387534): NADH dehydrogenase (ubiquinone) 1 alpha subcomplex subunit 8 [K03952]
- NDUFA9 (138396528): NADH dehydrogenase (ubiquinone) 1 alpha subcomplex subunit 9 [K03953]
- NDUFA10 (138381317): NADH dehydrogenase (ubiquinone) 1 alpha subcomplex subunit 10 [K03954]
- 138391321: NADH dehydrogenase (ubiquinone) 1 alpha/beta subcomplex 1, acyl-carrier protein [K03955]
- NDUFAB1 (138394237): NADH dehydrogenase (ubiquinone) 1 alpha/beta subcomplex 1, acyl-carrier protein [K03955]
- NDUFB1 (138380802): NADH dehydrogenase (ubiquinone) 1 beta subcomplex subunit 1 [K03957]
- NDUFB2 (138376849): NADH dehydrogenase (ubiquinone) 1 beta subcomplex subunit 2 [K03958]
- NDUFB3 (138383732): NADH dehydrogenase (ubiquinone) 1 beta subcomplex subunit 3 [K03959]
- NDUFB5 (138386469): NADH dehydrogenase (ubiquinone) 1 beta subcomplex subunit 5 [K03961]
- NDUFB7 (138389112): NADH dehydrogenase (ubiquinone) 1 beta subcomplex subunit 7 [K03963]
- 138400334: NADH dehydrogenase (ubiquinone) 1 beta subcomplex subunit 7 [K03963]
- NDUFB8 (138376084): NADH dehydrogenase (ubiquinone) 1 beta subcomplex subunit 8 [K03964]
- NDUFB9 (138381640): NADH dehydrogenase (ubiquinone) 1 beta subcomplex subunit 9 [K03965]
- NDUFB10 (138394384): NADH dehydrogenase (ubiquinone) 1 beta subcomplex subunit 10 [K03966]
- NDUFC1 (138399160): NADH dehydrogenase (ubiquinone) 1 subunit C1 [K03967]
- NDUFC2 (138383972): NADH dehydrogenase (ubiquinone) 1 subunit C2 [K03968]
- NDUFB11 (138378164): NADH dehydrogenase (ubiquinone) 1 beta subcomplex subunit 11 [K11351]
- NDUFA12 (138396748): NADH dehydrogenase (ubiquinone) 1 alpha subcomplex subunit 12 [K11352]
- NDUFA13 (138399747): NADH dehydrogenase (ubiquinone) 1 alpha subcomplex subunit 13 [K11353]

[Modules complete in this genome]
- NADH dehydrogenase (ubiquinone) Fe-S protein/flavoprotein complex, mitochondria (M00143)
- Succinate dehydrogenase (ubiquinone) (M00148)
